Organism: Larimichthys crocea. Proteins placed by automatic annotation (unreviewed entries).

Sub-pathway: N-formimidoyl-L-glutamate from L-histidine
Step 1 of 3: histidine ammonia-lyase (EC 4.3.1.3). Genes: D5F01_LYC20570 (A0A6G0HRD3)
  L-histidine = trans-urocanate + NH4(+) [RHEA:21232]
Step 3 of 3: imidazolonepropionase (EC 3.5.2.7). Genes: D5F01_LYC20284 (A0A6G0HQR0)
  4-imidazolone-5-propanoate + H2O = N-formimidoyl-L-glutamate [RHEA:23660]

Pathway: L-histidine degradation into L-glutamate (amino-acid degradation) in Larimichthys crocea.
